Osmoregulated periplasmic glucan (OPG) biosynthesis in Novosphingobium lindaniclasticum LE124

Class: Glycan metabolism. Proteins placed by automatic annotation (unreviewed entries).

Other members. Genes: L284_02440 (T0I1X9)
